L-histidine degradation into L-glutamate in Pararhizobium polonicum

Class: Amino-acid degradation. Proteins placed by automatic annotation (unreviewed entries).

Sub-pathway: N-formimidoyl-L-glutamate from L-histidine
Step 1 of 3: histidine ammonia-lyase (EC 4.3.1.3). Genes: hutH (ADU59_11225, A0A1C7P1L0)
  L-histidine = trans-urocanate + NH4(+) [RHEA:21232]
Step 2 of 3: urocanate hydratase (EC 4.2.1.49). Genes: ADU59_23550 (A0A1C7P027), hutU (ADU59_11215, A0A1C7P1K5)
  4-imidazolone-5-propanoate = trans-urocanate + H2O [RHEA:13101]
Step 3 of 3: imidazolonepropionase (EC 3.5.2.7). Genes: hutI (ADU59_11230, A0A1C7P2H0)
  4-imidazolone-5-propanoate + H2O = N-formimidoyl-L-glutamate [RHEA:23660]
